# Glyoxylate and dicarboxylate metabolism - Orcinus orca (killer whale)
KEGG pathway oor00630
Organism: Orcinus orca (killer whale) (Eukaryotes > Animals > Mammals > Artiodactyla)
Derived from the reference map by orthology, which does not show that the pathway is active here.
Class: Metabolism > Carbohydrate metabolism

Propanoyl-CoA metabolism, propanoyl-CoA => succinyl-CoA (module M00741, complete in this genome)
1. Propanoyl-CoA => (S)-Methylmalonyl-CoA. ATP + Propanoyl-CoA + HCO3- <=> ADP + Orthophosphate + (S)-Methylmalonyl-CoA (R01859, EC 6.4.1.3). Catalysed by propionyl-CoA carboxylase alpha subunit: PCCA (101286376); propionyl-CoA carboxylase beta subunit: PCCB (101277040).
2. (S)-Methylmalonyl-CoA => (R)-Methylmalonyl-CoA. (R)-Methylmalonyl-CoA <=> (S)-Methylmalonyl-CoA (R02765, EC 5.1.99.1). Catalysed by methylmalonyl-CoA/ethylmalonyl-CoA epimerase: MCEE (101269405).
3. (R)-Methylmalonyl-CoA <=> Succinyl-CoA (R00833, EC 5.4.99.2). Catalysed by methylmalonyl-CoA mutase: MMUT (101271835).

Photorespiration (module M00532, partly present)
1. D-Ribulose 1,5-bisphosphate => 2-Phosphoglycolate + 3-Phospho-D-glycerate. Reaction R03140. No gene is listed for this step.
2. 2-Phosphoglycolate => Glycolate. 2-Phosphoglycolate + H2O <=> Glycolate + Orthophosphate (R01334, EC 3.1.3.18). Catalysed by phosphoglycolate phosphatase: PGP (101274593).
3. Glycolate + Oxygen <=> Glyoxylate + Hydrogen peroxide (R00475, EC 1.1.3.15). Catalysed by (S)-2-hydroxy-acid oxidase: HAO1 (101270059), HAO2 (101284036).
4. Hydrogen peroxide => Oxygen. 2 Hydrogen peroxide <=> Oxygen + 2 H2O (R00009, EC 1.11.1.6). Catalysed by catalase: CAT (101272225).
5. From the product of step 3: Glyoxylate + L-Glutamate => 2-Oxoglutarate + Glycine. Glycine + 2-Oxoglutarate <=> Glyoxylate + L-Glutamate (R00372, EC 2.6.1.44). Catalysed by alanine-glyoxylate transaminase / (R)-3-amino-2-methylpropionate-pyruvate transaminase: AGXT2 (101275910); alanine-glyoxylate transaminase / serine-glyoxylate transaminase / serine-pyruvate transaminase: AGXT (101288519).
  Alternative to step 5: Glyoxylate => Glycine. L-Alanine + Glyoxylate <=> Pyruvate + Glycine (R00369, EC 2.6.1.44). Catalysed by alanine-glyoxylate transaminase / (R)-3-amino-2-methylpropionate-pyruvate transaminase: AGXT2; alanine-glyoxylate transaminase / serine-glyoxylate transaminase / serine-pyruvate transaminase: AGXT.
6. Glycine => L-Serine. 5,10-Methylenetetrahydrofolate + Glycine + H2O <=> Tetrahydrofolate + L-Serine (R00945, EC 2.1.2.1). Catalysed by glycine hydroxymethyltransferase: SHMT2 (101275189), SHMT1 (101281473).
7. L-Serine + Glyoxylate <=> Hydroxypyruvate + Glycine (R00588, EC 2.6.1.45). Catalysed by alanine-glyoxylate transaminase / serine-glyoxylate transaminase / serine-pyruvate transaminase: AGXT.
8. Hydroxypyruvate => D-Glycerate. D-Glycerate + NAD+ <=> Hydroxypyruvate + NADH + H+ (R01388, EC 1.1.1.81). Catalysed by glyoxylate/hydroxypyruvate reductase: GRHPR (101280139). Alternatively: D-Glycerate + NADP+ <=> Hydroxypyruvate + NADPH + H+ (R01392, EC 1.1.1.79, 1.1.1.81). Catalysed by glyoxylate/hydroxypyruvate reductase: GRHPR.
9. D-Glycerate => 3-Phospho-D-glycerate. Reaction R01514. No gene is listed for this step.
10. From the product of step 7: Glycine => Ammonia. Glycine + Tetrahydrofolate + NAD+ <=> 5,10-Methylenetetrahydrofolate + Ammonia + CO2 + NADH + H+ (R01221, EC 1.4.1.27). Catalysed by glycine cleavage system P protein (glycine dehydrogenase): GLDC (101278349); dihydrolipoyl dehydrogenase: DLD (101279093); glycine cleavage system T protein (aminomethyltransferase): AMT (101274646); glycine cleavage system H protein: 101271932, GCSH (101286226), 105748448.

Glyoxylate cycle (module M00012, partly present)
1. Acetyl-CoA + Oxaloacetate <=> Citrate. Citrate + CoA <=> Acetyl-CoA + H2O + Oxaloacetate (R00351, EC 2.3.3.1). Catalysed by citrate synthase: CS (101283096).
2. Citrate <=> cis-Aconitate. Citrate <=> cis-Aconitate + H2O (R01325, EC 4.2.1.3). Catalysed by aconitate hydratase: ACO1 (101282163), ACO2 (101290077).
3. cis-Aconitate <=> Isocitrate. Isocitrate <=> cis-Aconitate + H2O (R01900, EC 4.2.1.3). Catalysed by aconitate hydratase: ACO1, ACO2.
4. Isocitrate => Glyoxylate. Reaction R00479. No gene is listed for this step.
5. Acetyl-CoA + Glyoxylate => (S)-Malate. Reaction R00472 or R00473 then R10612. No gene is listed for this step.
6. (S)-Malate <=> Oxaloacetate. (S)-Malate + NAD+ <=> Oxaloacetate + NADH + H+ (R00342, EC 1.1.1.37). Catalysed by malate dehydrogenase: MDH1 (101288343); malate dehydrogenase: MDH2 (101287547).

Further reactions
  Acetyl-CoA => Acetoacetyl-CoA. 2 Acetyl-CoA <=> CoA + Acetoacetyl-CoA (R00238, EC 2.3.1.9). Catalysed by acetyl-CoA C-acetyltransferase: ACAT1 (101272300), ACAT2 (101280006).
  (2S)-Ethylmalonyl-CoA <=> (2R)-Ethylmalonyl-CoA (R09979, EC 5.1.99.1). Catalysed by methylmalonyl-CoA/ethylmalonyl-CoA epimerase: MCEE.
  Glycolate <=> Glyoxylate. Glycolate + NADP+ <=> Glyoxylate + NADPH + H+ (R00465, EC 1.1.1.79). Catalysed by glyoxylate/hydroxypyruvate reductase: GRHPR.
  L-Glutamate => L-Glutamine. ATP + L-Glutamate + Ammonia <=> ADP + Orthophosphate + L-Glutamine (R00253, EC 6.3.1.2). Catalysed by glutamine synthetase: GLUL (101288727).
  Hydroxypyruvate <=> 2-Hydroxy-3-oxopropanoate (R01394, EC 5.3.1.22). Catalysed by hydroxypyruvate isomerase: HYI (101289874).
  D-Glycerate => 2-Phospho-D-glycerate. D-Glycerate + ATP <=> 2-Phospho-D-glycerate + ADP (R08572, EC 2.7.1.165). Catalysed by glycerate 2-kinase: GLYCTK (101290448).
  Acetate => Acetyl-CoA. ATP + Acetate + CoA <=> AMP + Diphosphate + Acetyl-CoA (R00235, EC 6.2.1.1). Catalysed by acetyl-CoA synthetase: ACSS2 (101281411), ACSS1 (101286616).
  4-Hydroxy-2-oxoglutarate <=> Pyruvate + Glyoxylate (R00470, EC 4.1.3.16). Catalysed by 4-hydroxy-2-oxoglutarate aldolase: HOGA1 (101271753).
  N-Formylderivatives => Formate. L-Formylkynurenine + H2O <=> Formate + L-Kynurenine (R01959, EC 3.5.1.9). Catalysed by arylformamidase: AFMID (101288072).

Modules complete in this genome
  Propanoyl-CoA metabolism, propanoyl-CoA => succinyl-CoA (M00741)
  Glycine cleavage system (M00621)
